Thiamine diphosphate biosynthesis in Neobacillus notoginsengisoli

Class: Cofactor biosynthesis. Proteins placed by automatic annotation (unreviewed entries).

Sub-pathway: 4-methyl-5-(2-phosphoethyl)-thiazole from 5-(2-hydroxyethyl)-4-methylthiazole
Step 1 of 1: hydroxyethylthiazole kinase (EC 2.7.1.50). Genes: thiM (D1B31_03715, A0A417YYB6)
  5-(2-hydroxyethyl)-4-methylthiazole + ATP = 4-methyl-5-(2-phosphooxyethyl)-thiazole + ADP + H(+) [RHEA:24212]

Sub-pathway: thiamine phosphate from 4-amino-2-methyl-5-diphosphomethylpyrimidine and 4-methyl-5-(2-phosphoethyl)-thiazole
Step 1 of 1: thiamine phosphate synthase (EC 2.5.1.3). Genes: thiE (D1B31_03725, A0A417YY84)
  4-methyl-5-(2-phosphooxyethyl)-thiazole + 4-amino-2-methyl-5-(diphosphooxymethyl)pyrimidine + H(+) = thiamine phosphate + diphosphate [RHEA:22328]
  2-(2-carboxy-4-methylthiazol-5-yl)ethyl phosphate + 4-amino-2-methyl-5-(diphosphooxymethyl)pyrimidine + 2 H(+) = thiamine phosphate + CO2 + diphosphate [RHEA:47848]
  2-[(2R,5Z)-2-carboxy-4-methylthiazol-5(2H)-ylidene]ethyl phosphate + 4-amino-2-methyl-5-(diphosphooxymethyl)pyrimidine + 2 H(+) = thiamine phosphate + CO2 + diphosphate [RHEA:47844]

Not placed at a step:
Member: tRNA uracil 4-sulfurtransferase (EC 2.8.1.4). Genes: thiI (D1B31_11255, A0A417YUC3)
  [ThiI sulfur-carrier protein]-S-sulfanyl-L-cysteine + a uridine in tRNA + 2 reduced [2Fe-2S]-[ferredoxin] + ATP + H(+) = [ThiI sulfur-carrier protein]-L-cysteine + a 4-thiouridine in tRNA + 2 oxidized [2Fe-2S]-[ferredoxin] + AMP + diphosphate [RHEA:24176]
  [ThiS sulfur-carrier protein]-C-terminal Gly-Gly-AMP + S-sulfanyl-L-cysteinyl-[cysteine desulfurase] + AH2 = [ThiS sulfur-carrier protein]-C-terminal-Gly-aminoethanethioate + L-cysteinyl-[cysteine desulfurase] + A + AMP + 2 H(+) [RHEA:43340]
